Organism: Crassaminicella thermophila. Proteins placed by automatic annotation (unreviewed entries).

Sub-pathway: D-fructose 6-phosphate from N-acetylneuraminate
Step 5 of 5: glucosamine-6-phosphate deaminase (EC 3.5.99.6). Genes: nagB (FQB35_08555, A0A5C0SEQ3)
  alpha-D-glucosamine 6-phosphate + H2O = beta-D-fructose 6-phosphate + NH4(+) [RHEA:12172]

Pathway: N-acetylneuraminate degradation (amino-sugar metabolism) in Crassaminicella thermophila.
